Highly calcium permeable nicotinic acetylcholine receptors

Organism: Sus scrofa
Source: Reactome R-SSC-629597; GO: chemical synaptic transmission (GO:0007268)

Inferred computationally, by protein orthology, from the curated human pathway; names of forms and residue numbers follow that pathway's proteins.

Evidence (PubMed): 14670366

Part of: Presynaptic nicotinic acetylcholine receptors

Steps in order:

1. Binding of acetylcholine to highly calcium permeable acetylcholine receptors
Equation: AcCho [extracellular region] + Highly calcium permeable nicotinic acetylcholine receptors [plasma membrane] → 0-acteylcholine bound to calcium permeable nictonic acteylcholine receptor complex [plasma membrane]
Where:
  AcCho = acetylcholine
  Highly calcium permeable nicotinic acetylcholine receptors = any of Acetylcholine Receptors alpha4(3)-beta2(2), Acetylcholine Receptor (homomeric), Acetylcholine receptor alpha3-beta2-aplha5, Acetylcholine receptors alpha2(3) beta3(2), acetylcholine receptor alpha6 aplha4 beta3
  Acetylcholine Receptors alpha4(3)-beta2(2) = complex of 3 CHRNA4, 2 CHRNB2
  Acetylcholine Receptor (homomeric) = complex of 5 CHRNA1
  Acetylcholine receptor alpha3-beta2-aplha5 = complex of CHRNA3, CHRNA5, CHRNB2
  Acetylcholine receptors alpha2(3) beta3(2) = complex of 3 CHRNA2, 2 CHRNB3
  acetylcholine receptor alpha6 aplha4 beta3 = complex of CHRNA6, CHRNB3, CHRNA4
  0-acteylcholine bound to calcium permeable nictonic acteylcholine receptor complex = complex of AcCho, Highly calcium permeable nicotinic acetylcholine receptors
Evidence (PubMed): 19059502
Next: step 2

2. Activation of highly calcium permeable nicotinic acetylcholine receptors
Equation: Ca2+ [extracellular region] → Ca2+ [cytosol]
Enzyme or catalyst: 0-acteylcholine bound to calcium permeable nictonic acteylcholine receptor complex [plasma membrane], ligand-gated monoatomic ion channel activity
Evidence (PubMed): 10945867, 12810063

Members (8): CHRNA1, CHRNA2, CHRNA3, CHRNA4, CHRNA5, CHRNA6, CHRNB2, CHRNB3